A KEGG organism pathway
Organism: Aliarcobacter cibarius (Prokaryotes > Bacteria > Campylobacterota > Aliarcobacter)
Genes are placed on KEGG's reference pathway by orthology. The organism may not use every step.

Reaction sequence 1:
1) D-Glucose 1-phosphate => dTDP-glucose. dTTP + D-Glucose 1-phosphate <=> Diphosphate + dTDP-glucose (R02328, EC 2.7.7.24). Catalysed by glucose-1-phosphate thymidylyltransferase: ACBT_2161.
2) dTDP-glucose => dTDP-4-oxo-6-deoxy-D-glucose. dTDP-glucose <=> dTDP-4-oxo-6-deoxy-D-glucose + H2O (R06513, EC 4.2.1.46). Catalysed by dTDP-glucose 4,6-dehydratase: ACBT_0714, ACBT_2157.
3) dTDP-4-oxo-6-deoxy-D-glucose <=> dTDP-4-dehydro-beta-L-rhamnose (R06514, EC 5.1.3.13). Catalysed by dTDP-4-dehydrorhamnose 3,5-epimerase: ACBT_2160.
4) dTDP-4-dehydro-beta-L-rhamnose => dTDP-L-rhamnose. dTDP-L-rhamnose + NADP+ <=> dTDP-4-dehydro-beta-L-rhamnose + NADPH + H+ (R02777, EC 1.1.1.133). Catalysed by dTDP-4-dehydrorhamnose reductase: ACBT_2159.

Further reactions:
  D-Glucose 1-phosphate <=> D-Glucose 6-phosphate (R08639, EC 5.4.2.2). Catalysed by phosphomannomutase / phosphoglucomutase: ACBT_1275.
  1D-myo-Inositol 3-phosphate => myo-Inositol. 1D-myo-Inositol 3-phosphate + H2O <=> myo-Inositol + Orthophosphate (R01187, EC 3.1.3.25). Catalysed by myo-inositol-1(or 4)-monophosphatase: ACBT_0702, suhB (ACBT_0769).

This pathway is Streptomycin biosynthesis - Aliarcobacter cibarius.
KEGG pathway acib00521
Class: Metabolism > Biosynthesis of other secondary metabolites

Streptomycin is an aminocyclitol-aminoglycoside antibiotic produced by Streptomyces griseus. Streptomycin consists of aminocyclitol (streptidine), 6-deoxyhexose (streptose), and N-methyl-L-glucosamine moieties, which are formed by independent biosynthetic pathways. All of the moieties are derived from D-glucose. The streptidine moiety is synthesized via myo-inositol, which is then oxidized at C-1 and transaminated to give scyllo-inosamine. After phosphorylation, the compound is transamidinated by arginine. The same procedure is repeated at the C-3 position. The streptose moiety is made from D-glucose via a dTDP-glucose pathway. The exact biosynthetic route for the N-methyl-L-glucosamine moiety is unknown, though the biosynthetic gene cluster have been proposed.

Modules complete in this genome:
  dTDP-L-Rha biosynthesis, Glc-1P => dTDP-L-Rha (M00793)
